Acylcarnitine 3-oxobutanoylcarnitine (SMP0123322, PW124778)

Organism: Homo sapiens
Category: Metabolite Pathway / Metabolic

Summary:
3-oxobutanoylcarnitine is an acylcarnitine. The general role of acylcarnitines is to transport acyl-groups, organic acids and fatty acids, from the cytoplasm into the mitochondria so that they can be broken down to produce energy. As part of this process, 3-oxobutanoic acid is first transported into the cell via the long-chain fatty acid transport protein 1 (FATP1). Once inside the cell it undergoes a reaction to form an acyl-CoA derivative called 3-oxobutanoyl-CoA. This reaction is facilitated by the long-chain fatty-acid CoA ligase 1 protein, which adds a CoA moiety to appropriate acyl groups. Many acyl-CoA groups will then further react with other zwitterionic compounds such as carnitine (to form acylcarnitines) and amino acids (to form acyl amides). The carnitine needed to form acylcarnitines inside the cell is transported into the cell by the organic cation/carnitine transporter 2. In forming an acylcarnitine derivative, 3-oxobutanoyl-CoA reacts with L-carnitine to form 3-oxobutanoylcarnitine. This reaction is catalyzed by carnitine O-palmitoyltransferase. This enzyme resides in the mitochondrial outer membrane. While this reaction takes place, the 3-oxobutanoylcarnitine is moved into the mitochondrial intermembrane space. Following the reaction, the newly synthesized acylcarnitine is transported into the mitochondrial matrix by a mitochondrial carnitine/acylcarnitine carrier protein found in the mitochondrial inner membrane. Once in the matrix, 3-oxobutanoylcarnitine can react with the carnitine O-palmitoyltransferase 2 enzyme found in the mitochondrial inner membrane to once again form 3-oxobutanoyl-CoA and L-carnitine. 3-oxobutanoyl-CoA then enters into the mitochondrial beta-oxidation pathway to form aceytl-CoA. Acetyl-CoA can go on to enter the TCA cycle, or it can react with L-carnitine to form L-acetylcarnitine in a reaction catalyzed by Carnitine O-acetyltransferase. This reaction can occur in both directions, and L-acetylcarnitine and CoA can react to form acetyl-CoA and L-carnitine in certain circumstances. Finally, acetyl-CoA in the cytosol can be catalyzed by acetyl-CoA carboxylase 1 to form malonyl-CoA, which inhibits the action of carnitine O-palmitoyltransferase 1, thereby preventing 3-oxobutanoylcarnitine from forming and thereby preventing it from being transported into the mitochondria.

Proteins:
Carnitine O-palmitoyltransferase 1, liver isoform (CPT1A, P50416); Long-chain fatty acid transport protein 1 (SLC27A1, Q6PCB7); Mitochondrial carnitine/acylcarnitine carrier protein (SLC25A20, O43772); Long-chain-fatty-acid--CoA ligase 1 (ACSL1, P33121); Acetyl-CoA carboxylase 1 (ACACA, Q13085); Malonyl-CoA decarboxylase, mitochondrial (MLYCD, O95822); Carnitine O-palmitoyltransferase 2, mitochondrial (CPT2, P23786); Carnitine O-acetyltransferase (CRAT, P43155); Transporter

Genes in the diagram:
SLC22A5

Compounds and other labels in the diagram:
Acetyl-CoA; Adenosine monophosphate; Adenosine triphosphate; Biotin; Carbon dioxide; Coenzyme A; Fatty Acids; L-Acetylcarnitine; L-Carnitine; Magnesium; Malonyl-CoA; Manganese; Pyrophosphate

Reactions among these elements:
1. Malonyl-CoA => Acetyl-CoA + Carbon dioxide; enzyme: Malonyl-CoA decarboxylase, mitochondrial (MLYCD)
2. Acetyl-CoA + L-Carnitine <=> L-Acetylcarnitine + Coenzyme A; enzyme: Carnitine O-acetyltransferase (CRAT)
3. L-Acetylcarnitine + L-Carnitine => Acetyl-CoA + Coenzyme A; enzyme: Carnitine O-acetyltransferase (CRAT)
4. Acetyl-CoA => Malonyl-CoA; enzyme: Acetyl-CoA carboxylase 1 (ACACA)

References:
PMID 1607358, PMID 8584017, PMID 14702039, PMID 12189492, PMID 7892212